Cobalamin transport and metabolism - Pseudomonas antarctica
KEGG pathway panr04980
Organism: Pseudomonas antarctica (Prokaryotes > Bacteria > other Gammaproteobacteria > Pseudomonas)
Projected from a reference pathway through KEGG orthologs, so not all of it need apply to this organism.
Class: Organismal Systems > Digestive system

Interactions and regulation (reference wiring, genes placed by orthology)
Key: -> activation, -| inhibition, => induced expression, =| repressed expression, --- binding, -+- dissociation, ..> indirect effect, -/- lost interaction, ... state change.
A7J50_4699 [MMAB] -> Cob(II)alamin (binding/association)

Genes
A7J50_4699: ATP--cobalamin adenosyltransferase [K00798; EC 2.5.1.17]
A7J50_2427: B12-dependent methionine synthase [K00548; EC 2.1.1.13]
